Chorismate biosynthesis in Methanobrevibacter gottschalkii DSM 11977

Class: Metabolic intermediate biosynthesis. Proteins placed by automatic annotation (unreviewed entries).

Sub-pathway: chorismate from D-erythrose 4-phosphate and phosphoenolpyruvate
Step 3 of 7: 3-dehydroquinate dehydratase (EC 4.2.1.10). Genes: aroD (EDC42_1504, A0A3N5B0Q3)
  3-dehydroquinate = 3-dehydroshikimate + H2O [RHEA:21096]
Step 4 of 7: shikimate dehydrogenase (NADP(+)) (EC 1.1.1.25). Genes: aroE (EDC42_0328, A0A3N5BBG0)
  shikimate + NADP(+) = 3-dehydroshikimate + NADPH + H(+) [RHEA:17737]
Step 5 of 7: shikimate kinase (EC 2.7.1.71). Genes: aroK (EDC42_0880, A0A3N5B7U1)
  shikimate + ATP = 3-phosphoshikimate + ADP + H(+) [RHEA:13121]
Step 6 of 7: 3-phosphoshikimate 1-carboxyvinyltransferase (EC 2.5.1.19). Genes: aroA (EDC42_1470, A0A3N5B0F1)
  3-phosphoshikimate + phosphoenolpyruvate = 5-O-(1-carboxyvinyl)-3-phosphoshikimate + phosphate [RHEA:21256]
Step 7 of 7: chorismate synthase (EC 4.2.3.5). Genes: aroC (EDC42_1041, A0A3N5B285)
  5-O-(1-carboxyvinyl)-3-phosphoshikimate = chorismate + phosphate [RHEA:21020]
